Organism: Bailinhaonella thermotolerans. Proteins placed by automatic annotation (unreviewed entries).

Sub-pathway: heme O from protoheme
Step 1 of 1: heme o synthase (EC 2.5.1.141). Genes: ctaB (D5H75_05035, A0A3A4B0C4)
  heme b + (2E,6E)-farnesyl diphosphate + H2O = Fe(II)-heme o + diphosphate [RHEA:28070]

Pathway: heme O biosynthesis (porphyrin-containing compound metabolism) in Bailinhaonella thermotolerans.
